Tetrahydrofolate interconversion in Promicromonospora citrea

Class: One-carbon metabolism. Proteins placed by automatic annotation (unreviewed entries).

Member: glycine hydroxymethyltransferase (EC 2.1.2.1). Genes: glyA (GCM10010102_06550, A0A8H9GDX9)
  (6R)-5,10-methylene-5,6,7,8-tetrahydrofolate + glycine + H2O = (6S)-5,6,7,8-tetrahydrofolate + L-serine [RHEA:15481]
Member: methylenetetrahydrofolate reductase (NADH) (EC 1.5.1.54); methylenetetrahydrofolate reductase [NAD(P)H] (EC 1.5.1.20). Genes: GCM10010102_04020 (A0A8H9L279)
  (6S)-5-methyl-5,6,7,8-tetrahydrofolate + NAD(+) = (6R)-5,10-methylene-5,6,7,8-tetrahydrofolate + NADH + H(+) [RHEA:19821]
Member: methylenetetrahydrofolate dehydrogenase (NADP(+)) (EC 1.5.1.5); methenyltetrahydrofolate cyclohydrolase (EC 3.5.4.9). Genes: folD (GCM10010102_06560, A0A8H9L102)
  (6R)-5,10-methylene-5,6,7,8-tetrahydrofolate + NADP(+) = (6R)-5,10-methenyltetrahydrofolate + NADPH [RHEA:22812]
  (6R)-5,10-methenyltetrahydrofolate + H2O = (6R)-10-formyltetrahydrofolate + H(+) [RHEA:23700]
